# Protein homeostasis > proteolysis > metallopeptidase activities > M8-class metalloprotease (Leishmanolysin)

Organism: Marchantia polymorpha
Source: MapMan bin assignment (PLAZA 5.0)

Genes assigned to this bin (1):
- Mapoly0001s0355

Identifier: 19.4.5.2
Parent bin: Protein homeostasis > proteolysis > metallopeptidase activities
